Pathway: Naphthalene degradation - Solobacterium moorei
KEGG pathway smoe00626
Organism: Solobacterium moorei (Prokaryotes > Bacteria > other Bacillota > Solobacterium)
Projected from a reference pathway through KEGG orthologs, so not all of it need apply to this organism.
Class: Metabolism > Xenobiotics biodegradation and metabolism

Reactions:
1-Hydroxymethylnaphthalene => 1-Naphthaldehyde. 1-Hydroxymethylnaphthalene + NAD+ <=> 1-Naphthaldehyde + NADH + H+ (R06917, EC 1.1.1.1). Catalysed by acetaldehyde dehydrogenase / alcohol dehydrogenase: adhE (RGT18_19810).
(2-Naphthyl)methanol => 2-Naphthaldehyde. (2-Naphthyl)methanol + NAD+ <=> 2-Naphthaldehyde + NADH + H+ (R06927, EC 1.1.1.1). Catalysed by acetaldehyde dehydrogenase / alcohol dehydrogenase: adhE.
